# Naphthalene degradation - Haloarcula sp. JP-L23
KEGG pathway halj00626
Organism: Haloarcula sp. JP-L23 (Prokaryotes > Archaea > Methanobacteriota > Haloarcula)
The steps and any description are KEGG's general ones. This genome's genes are matched to them by orthology.
Class: Metabolism > Xenobiotics biodegradation and metabolism

Reactions
1-Hydroxymethylnaphthalene => 1-Naphthaldehyde. 1-Hydroxymethylnaphthalene + NAD+ <=> 1-Naphthaldehyde + NADH + H+ (R06917, EC 1.1.1.1). Catalysed by alcohol dehydrogenase: G9465_20815.
(2-Naphthyl)methanol => 2-Naphthaldehyde. (2-Naphthyl)methanol + NAD+ <=> 2-Naphthaldehyde + NADH + H+ (R06927, EC 1.1.1.1). Catalysed by alcohol dehydrogenase: G9465_20815.

Compounds on the reference map, across all species
Catechol; Succinyl-CoA; 2,5-Dihydroxybenzoate; Salicylate; Naphthalene; (2-Naphthyl)methanol; 2,3-Dihydroxytoluene; Naphthalene-1,2-diol; 1-Hydroxy-2-naphthoate; cis-1,2-Dihydronaphthalene-1,2-diol; Salicylaldehyde; trans-o-Hydroxybenzylidenepyruvate; 2-Hydroxychromene-2-carboxylate; 4-Methylcatechol; 1-Methylnaphthalene; cis-1,2-Dihydroxy-1,2-dihydro-8-methylnaphthalene; 1,2-Dihydroxy-8-methylnaphthalene; 2-Hydroxy-8-methylchromene-2-carboxylate; 2-Hydroxy-3-methylbenzalpyruvate; 3-Methylsalicylaldehyde; 3-Methylsalicylate; 1-Hydroxymethylnaphthalene; 1-Naphthaldehyde; 1-Naphthoic acid; cis-1,2-Dihydroxy-1,2-dihydro-8-carboxynaphthalene; 1,2-Dihydroxy-8-carboxynaphthalene; 2-Carboxy-2-hydroxy-8-carboxychromene; 2-Hydroxy-3-carboxybenzalpyruvate; 3-Formylsalicylic acid; 2-Hydroxyisophthalic acid; 2-Methylnaphthalene; 2-Naphthaldehyde; 4-Formylsalicylic acid; 2-Naphthoic acid; cis-1,2-Dihydroxy-1,2-dihydro-7-methylnaphthalene; 4-Methylsalicylate; cis-1,2-Dihydroxy-1,2-dihydro-7-hydroxymethylnaphthalene; 1,2-Dihydroxy-7-hydroxymethylnaphthalene; 2-Hydroxy-7-hydroxymethylchromene-2-carboxylate; 2-Hydroxy-4-hydroxymethylbenzalpyruvate; 4-Hydroxymethylsalicylaldehyde; 4-Hydroxymethylsalicylate; 4-Hydroxymethylcatechol; 5,6,7,8-Tetrahydro-2-naphthoic acid; cis-2-Carboxycyclohexyl-acetic acid; Decahydro-2-naphthoic acid; Tetralin; 2-Naphtylmethylsuccinic acid; Naphthyl-2-methyl-succinyl-CoA; Naphthyl-2-methylene-succinyl-CoA; Naphthyl-2-hydroxymethyl-succinyl CoA; Naphthyl-2-oxomethyl-succinyl-CoA; 2-Naphthoyl-CoA; 1,6-Naphthalenedisulfonic acid; 2,6-Naphthalenedisulfonic acid; 1,2-Dihydroxynaphthalene-6-sulfonate; (Z)-4-(2-Hydroxy-5-sulfonatophenyl)-2-oxo-3-butenoate; 5-Sulfosalicylate; 1-Naphthalenesulfonic acid; 2-Naphthalenesulfonic acid

Related pathways
Tyrosine metabolism; Benzoate degradation; Xylene degradation
